A KEGG organism pathway
Organism: Hydrogenobaculum sp. Y04AAS1 (Prokaryotes > Bacteria > Aquificota > Hydrogenobaculum)
The steps and any description are KEGG's general ones. This genome's genes are matched to them by orthology.

Interactions and regulation (reference wiring, genes placed by orthology)
  HY04AAS1_0573 [acrA]/HY04AAS1_1389 [acrA] binds HY04AAS1_0572 [acrB]/HY04AAS1_0783 [acrB]/HY04AAS1_1388 [acrB].
  The complex of HY04AAS1_0573 [acrA]/HY04AAS1_1389 [acrA] + HY04AAS1_0572 [acrB]/HY04AAS1_0783 [acrB]/HY04AAS1_1388 [acrB] binds HY04AAS1_0574 [tolC]/HY04AAS1_0849 [tolC]/HY04AAS1_1390 [tolC].
  HY04AAS1_1024 [lpxA] activates KDO2-lipid A.

Genes
  HY04AAS1_0906: N-acetylmuramoyl-L-alanine amidase [K01448; EC 3.5.1.28]
  HY04AAS1_0929: protease Do [K04771; EC 3.4.21.107]
  HY04AAS1_1164: protease Do [K04771; EC 3.4.21.107]
  HY04AAS1_0573: efflux transporter, RND family, MFP subunit [K03585]
  HY04AAS1_1389: efflux transporter, RND family, MFP subunit [K03585]
  HY04AAS1_0572: acriflavin resistance protein [K18138]
  HY04AAS1_0783: acriflavin resistance protein [K18138]
  HY04AAS1_1388: acriflavin resistance protein [K18138]
  HY04AAS1_0574: outer membrane efflux protein [K12340]
  HY04AAS1_0849: outer membrane efflux protein [K12340]
  HY04AAS1_1390: outer membrane efflux protein [K12340]
  HY04AAS1_1024: acyl-(acyl-carrier-protein)--UDP-N-acetylglucosamine O-acyltransferase [K00677; EC 2.3.1.129]

The pathway described above: Cationic antimicrobial peptide (CAMP) resistance - Hydrogenobaculum sp. Y04AAS1
KEGG pathway hya01503
Class: Human Diseases > Drug resistance: antimicrobial

Cationic antimicrobial peptides (CAMPs) play an important role in host defense against microbial infection and are key components of the innate immune response. These are found among all classes of life ranging from prokaryotes to humans. In addition to the natural peptides, thousands of synthetic variants have been produced. CAMPs weaken the integrity of the bacterial inner and outer membranes and subsequently kill bacterial cells. On the other hand, bacteria have developed a number of mechanisms against CAMPs. These resistance mechanisms include decreased affinity to CAMPs by substitution of anionic cell surface constituents with cationic molecules; biosynthesis and crosslinking of cell envelope components; external trapping mechanisms that bind or neutralize the CAMPs by direct secretion of proteins, or the release of CAMPs binding molecules from the host cell surface; membrane efflux pumps; and production of peptidases.
